Type VII secretion system in Lignipirellula cremea Pla85 3 4

Genome GCF_007751035.1 (Planctomycetota); 1 of 11 orthologous groups present.

- EccA, AAA family ATPase, includes type VII secretion system ATPase EccA (COG1223): Pla8534_RS32020 (WP_197442748.1, 374 aa)
Not found in this genome: EccB (COG6049), EccC (COG6062), EccE (COG6050), EspE (COG6052), EspF (COG6053), EspG (COG6054), EspH (COG6055), EspJ (COG6056), EspK (COG6057), EssA (COG6051)
